Organism: Dioscorea dumetorum
Source: MapMan bin assignment (PLAZA 5.0)

Genes assigned to this bin (2):
- DDU272G0009
- DDU336G0025

MapMan bin: Chromatin organisation > histone chaperone activities > FACT histone chaperone complex > component SPT16
Identifier: 12.2.2.1
Parent bin: Chromatin organisation > histone chaperone activities > FACT histone chaperone complex
